Phenylalanine, tyrosine and tryptophan biosynthesis in unclassified Clostridiales 5 (metagenomic species pangenome msp_1577)
Subsystem of Gut microbiome atlas model msp_1577, a genome-scale metabolic model of unclassified Clostridiales 5 (metagenomic species pangenome msp_1577). It holds 12 reactions.
The model file names no subsystems; reactions are grouped by the subsystem or pathway that their identifiers have in BiGG, VMH, KEGG or MetaCyc, so a group may be only a fragment of its pathway.

1. L-Serine hydro-lyase (adding indoleglycerol-phosphate) (rxn00474), EC 4.2.1.20
   L-Serine + indol => H2O + L-Tryptophan  (cytosol)

2. Phosphoenolpyruvate:D-erythrose-4-phosphate (rxn01332), EC 2.5.1.54, 4.1.2.15
   H2O + Phosphoenolpyruvate + D-Erythrose4-phosphate => Phosphate + H+ + DAHP  (cytosol)

3. 2-Dehydro-3-deoxy-D-arabino-heptonate 7-phosphate phosphate-lyase (rxn02212), EC 4.2.3.4, 4.6.1.3
   DAHP => Phosphate + H+ + 5-Dehydroquinate  (cytosol)

4. 3-Dehydroquinate hydro-lyase (rxn02213), EC 4.2.1.10
   5-Dehydroquinate => H2O + 3-Dehydroshikimate  (cytosol)

5. Shikimate:NADP+ 5-oxidoreductase (rxn01740), EC 1.1.1.25, 1.1.1.282
   NADP + Shikimate <=> NADPH + H+ + 3-Dehydroshikimate  (cytosol)

6. (1S,2R)-1-C-(indol-3-yl)glycerol 3-phosphate (rxn01682), EC 4.1.2.8, 4.2.1.20
   Glyceraldehyde3-phosphate + indol => Indoleglycerol phosphate  (cytosol)

7. ATP:shikimate 3-phosphotransferase (rxn01739), EC 2.7.1.71
   ATP + Shikimate => ADP + 3-phosphoshikimate  (cytosol)

8. Phosphoenolpyruvate:3-phosphoshikimate (rxn02476), EC 2.5.1.19
   Phosphoenolpyruvate + 3-phosphoshikimate <=> Phosphate + H+ + 5-O--1-Carboxyvinyl-3-phosphoshikimate  (cytosol)

9. 5-O-(1-Carboxyvinyl)-3-phosphoshikimate phosphate-lyase (rxn01255), EC 4.2.3.5
   5-O--1-Carboxyvinyl-3-phosphoshikimate => Phosphate + H+ + Chorismate  (cytosol)

10. Chorismate pyruvate-lyase (amino-accepting) (rxn00726), EC 4.1.3.27
   NH3 + Chorismate => H2O + Pyruvate + H+ + Anthranilate  (cytosol)

11. N-(5-Phospho-D-ribosyl)anthranilate:pyrophosphate (rxn00791), EC 2.4.2.18
   Anthranilate + PRPP => PPi + N-5-phosphoribosyl-anthranilate  (cytosol)

12. Chorismate pyruvate-lyase (amino-accepting) (rxn00727), EC 4.1.3.27
   L-Glutamine + Chorismate => Pyruvate + L-Glutamate + H+ + Anthranilate  (cytosol)